Lysine biosynthesis in Chelatococcus CO-6

Genome GCF_001271345.1 (Alphaproteobacteria); 11 of 12 orthologous groups present.

- MetL1, Aspartate kinase (COG0527; EC 2.7.2.4): AL346_RS09645 (WP_019400242.1, 412 aa)
  L-aspartate + ATP = 4-phospho-L-aspartate + ADP
- Asd, Aspartate-semialdehyde dehydrogenase (COG0136; EC 1.2.1.11): AL346_RS09790 (WP_019404461.1, 344 aa)
  L-aspartate 4-semialdehyde + phosphate + NADP(+) = 4-phospho-L-aspartate + NADPH + H(+)
- DapA, 4-hydroxy-tetrahydrodipicolinate synthase (COG0329; EC 4.3.3.7): AL346_RS01215 (WP_019402971.1, 309 aa), AL346_RS04910 (WP_019400765.1, 296 aa), AL346_RS04985 (WP_019400749.1, 300 aa), AL346_RS08595 (WP_019402503.1, 297 aa), AL346_RS11320 (WP_019401608.1, 300 aa), AL346_RS14880 (WP_019401526.1, 297 aa), AL346_RS15915 (WP_026015546.1, 310 aa), AL346_RS15960 (WP_053193851.1, 299 aa), AL346_RS18250 (WP_053193934.1, 303 aa), AL346_RS20645 (WP_019400158.1, 323 aa), AL346_RS20970 (WP_040403489.1, 309 aa), AL346_RS21485 (WP_026015354.1, 311 aa), AL346_RS21645 (WP_019404440.1, 305 aa), AL346_RS23535 (WP_019402670.1, 299 aa), AL346_RS25790 (WP_256381330.1, 94 aa)
  L-aspartate 4-semialdehyde + pyruvate = (2S,4S)-4-hydroxy-2,3,4,5-tetrahydrodipicolinate + H2O + H(+)
- DapB, 4-hydroxy-tetrahydrodipicolinate reductase (COG0289; EC 1.17.1.8): AL346_RS02365 (WP_026014804.1, 267 aa), AL346_RS06655 (WP_026015422.1, 268 aa)
  (1) (S)-2,3,4,5-tetrahydrodipicolinate + NAD(+) + H2O = (2S,4S)-4-hydroxy-2,3,4,5-tetrahydrodipicolinate + NADH + H(+). (2) (S)-2,3,4,5-tetrahydrodipicolinate + NADP(+) + H2O = (2S,4S)-4-hydroxy-2,3,4,5-tetrahydrodipicolinate + NADPH + H(+)
- DapD, Tetrahydrodipicolinate N-succinyltransferase (COG2171; EC 2.3.1.117): AL346_RS05905 (WP_019400791.1, 280 aa)
  (S)-2,3,4,5-tetrahydrodipicolinate + succinyl-CoA + H2O = (S)-2-succinylamino-6-oxoheptanedioate + CoA
- AbgB, N-acetyldiaminopimelate deacetylase (COG1473; EC 3.5.1.47): AL346_RS07980 (WP_019404817.1, 390 aa), AL346_RS15715 (WP_019404559.1, 395 aa)
  N-acetyl-(2S,6S)-2,6-diaminopimelate + H2O = (2S,6S)-2,6-diaminopimelate + acetate
- DapF, Diaminopimelate epimerase (COG0253; EC 5.1.1.7): AL346_RS11675 (WP_019402016.1, 289 aa)
  (2S,6S)-2,6-diaminopimelate = meso-2,6-diaminopimelate
- LysA, Diaminopimelate decarboxylase (COG0019; EC 4.1.1.20): AL346_RS03735 (WP_019404232.1, 376 aa), AL346_RS12090 (WP_019402204.1, 425 aa), AL346_RS22625 (WP_040403899.1, 364 aa)
  meso-2,6-diaminopimelate + H(+) = L-lysine + CO2
- ARO8, 2-aminoadipate aminotransferase (COG1167; EC 2.6.1.39): AL346_RS18105 (WP_019403143.1, 465 aa), AL346_RS21150 (WP_026015583.1, 466 aa), AL346_RS21800 (WP_019403060.1, 488 aa), AL346_RS23155 (WP_082312698.1, 492 aa), AL346_RS24355 (WP_019404313.1, 446 aa)
  L-2-aminoadipate + 2-oxoglutarate = 2-oxoadipate + L-glutamate
- LysX, LysW-2-aminoadipate ligase (COG0189; EC 6.3.2.43): AL346_RS06695 (WP_019403844.1, 314 aa)
  [amino-group carrier protein]-C-terminal-L-glutamate + L-2-aminoadipate + ATP = [amino-group carrier protein]-C-terminal-N-(1,4-dicarboxybutan-1-yl)-L-glutamine + ADP + phosphate + H(+)
- Saccharopine reductase, EC 1.5.1.10 (COG1748): AL346_RS07245 (WP_019402102.1, 371 aa), AL346_RS21665 (WP_197286642.1, 365 aa), AL346_RS22630 (WP_019401488.1, 431 aa)
Not found in this genome: Lys2b (COG3320)
